Pathway: Glutathione metabolism - Kalymmatonema gypsitolerans
KEGG pathway scys00480
Organism: Kalymmatonema gypsitolerans (Prokaryotes > Bacteria > Cyanobacteriota > Kalymmatonema)
Genes are placed on KEGG's reference pathway by orthology. The organism may not use every step.
Only part of this genome's gene assignments is listed here.
Class: Metabolism > Metabolism of other amino acids

Reactions:
gamma-L-Glutamyl-L-cysteine => Glutathione. ATP + gamma-L-Glutamyl-L-cysteine + Glycine <=> ADP + Orthophosphate + Glutathione (R00497, EC 6.3.2.3). Catalysed by glutathione synthase: NIES4073_67190.
Glutathione => Cys-Gly + L-Glutamate. Glutathione + H2O <=> Cys-Gly + L-Glutamate (R00494, EC 3.4.19.13). Catalysed by gamma-glutamyltranspeptidase / glutathione hydrolase: NIES4073_09760.
Cys-Gly => Glycine + L-Cysteine. Cys-Gly + H2O <=> L-Cysteine + Glycine (R00899, EC 3.4.11.1, 3.4.11.2). Catalysed by leucyl aminopeptidase: NIES4073_04390; aminopeptidase N: NIES4073_33650.
Glutathione + L-Amino acid => (5-L-Glutamyl)-L-amino acid + Cys-Gly. Glutathione + L-Amino acid <=> Cys-Gly + (5-L-Glutamyl)-L-amino acid (R01262, EC 2.3.2.2). Catalysed by gamma-glutamyltranspeptidase / glutathione hydrolase: NIES4073_09760.
R-S-Glutathione => R-S-Cysteinylglycine + L-Glutamate. R-S-Glutathione + H2O <=> R-S-Cysteinylglycine + L-Glutamate (R03916, EC 2.3.2.2). Catalysed by gamma-glutamyltranspeptidase / glutathione hydrolase: NIES4073_09760.
R-S-Cysteinylglycine => S-Substituted L-cysteine + Glycine. R-S-Cysteinylglycine + H2O <=> S-Substituted L-cysteine + Glycine (R04951, EC 3.4.11.1, 3.4.11.2). Catalysed by leucyl aminopeptidase: NIES4073_04390; aminopeptidase N: NIES4073_33650.
NADP+ => NADPH. beta-D-Glucose 6-phosphate + NADP+ <=> D-Glucono-1,5-lactone 6-phosphate + NADPH + H+ (R02736, EC 1.1.1.363, 1.1.1.49). Catalysed by glucose-6-phosphate 1-dehydrogenase: zwf (NIES4073_67630).
Putrescine => Spermidine. S-Adenosylmethioninamine + Putrescine <=> 5'-Methylthioadenosine + Spermidine (R01920, EC 2.5.1.16). Catalysed by spermidine synthase: speE (NIES4073_24960).
Cadaverine => Aminopropylcadaverine. S-Adenosylmethioninamine + Cadaverine <=> 5'-Methylthioadenosine + Aminopropylcadaverine (R08359, EC 2.5.1.16). Catalysed by spermidine synthase: speE.
